IMP biosynthesis via de novo pathway in Cryptotermes secundus

Class: Purine metabolism. Proteins placed by automatic annotation (unreviewed entries).

Sub-pathway: 5-amino-1-(5-phospho-D-ribosyl)imidazole from N(2)-formyl-N(1)-(5-phospho-D-ribosyl)glycinamide
Step 1 of 2: phosphoribosylformylglycinamidine synthase (EC 6.3.5.3). Genes: Pfas_3 (B7P43_G09984, A0A2J7RGZ3)
  N(2)-formyl-N(1)-(5-phospho-beta-D-ribosyl)glycinamide + L-glutamine + ATP + H2O = 2-formamido-N(1)-(5-O-phospho-beta-D-ribosyl)acetamidine + L-glutamate + ADP + phosphate + H(+) [RHEA:17129]
Step 2 of 2: phosphoribosylformylglycinamidine cyclo-ligase (EC 6.3.3.1); phosphoribosylamine--glycine ligase (EC 6.3.4.13); phosphoribosylglycinamide formyltransferase 1 (EC 2.1.2.2). Genes: GART_3 (B7P43_G11608, A0A2J7RBT6)
  2-formamido-N(1)-(5-O-phospho-beta-D-ribosyl)acetamidine + ATP = 5-amino-1-(5-phospho-beta-D-ribosyl)imidazole + ADP + phosphate + H(+) [RHEA:23032]
  5-phospho-beta-D-ribosylamine + glycine + ATP = N(1)-(5-phospho-beta-D-ribosyl)glycinamide + ADP + phosphate + H(+) [RHEA:17453]
  N(1)-(5-phospho-beta-D-ribosyl)glycinamide + (6R)-10-formyltetrahydrofolate = N(2)-formyl-N(1)-(5-phospho-beta-D-ribosyl)glycinamide + (6S)-5,6,7,8-tetrahydrofolate + H(+) [RHEA:15053]

Sub-pathway: 5-amino-1-(5-phospho-D-ribosyl)imidazole-4-carboxamide from 5-amino-1-(5-phospho-D-ribosyl)imidazole-4-carboxylate
Step 2 of 2: adenylosuccinate lyase (EC 4.3.2.2). Genes: ADSL_1 (B7P43_G16438, A0A2J7QHB4)
  (2S)-2-[5-amino-1-(5-phospho-beta-D-ribosyl)imidazole-4-carboxamido]succinate = 5-amino-1-(5-phospho-beta-D-ribosyl)imidazole-4-carboxamide + fumarate [RHEA:23920]
  N(6)-(1,2-dicarboxyethyl)-AMP = fumarate + AMP [RHEA:16853]

Sub-pathway: IMP from 5-formamido-1-(5-phospho-D-ribosyl)imidazole-4-carboxamide
Step 1 of 1: IMP cyclohydrolase (EC 3.5.4.10); phosphoribosylaminoimidazolecarboxamide formyltransferase (EC 2.1.2.3). Genes: ATIC_2 (B7P43_G01136, A0A2J7QZU7)
  IMP + H2O = 5-formamido-1-(5-phospho-D-ribosyl)imidazole-4-carboxamide [RHEA:18445]
  (6R)-10-formyltetrahydrofolate + 5-amino-1-(5-phospho-beta-D-ribosyl)imidazole-4-carboxamide = 5-formamido-1-(5-phospho-D-ribosyl)imidazole-4-carboxamide + (6S)-5,6,7,8-tetrahydrofolate [RHEA:22192]
  10-formyldihydrofolate + 5-amino-1-(5-phospho-beta-D-ribosyl)imidazole-4-carboxamide = 5-formamido-1-(5-phospho-D-ribosyl)imidazole-4-carboxamide + 7,8-dihydrofolate [RHEA:59144]

Sub-pathway: N(1)-(5-phospho-D-ribosyl)glycinamide from 5-phospho-alpha-D-ribose 1-diphosphate
Step 1 of 2: amidophosphoribosyltransferase (EC 2.4.2.14). Genes: Prat (B7P43_G09869, A0A2J7PC74)
  5-phospho-beta-D-ribosylamine + L-glutamate + diphosphate = 5-phospho-alpha-D-ribose 1-diphosphate + L-glutamine + H2O [RHEA:14905]

Not placed at a step:
Other members. Genes: ade5_3 (B7P43_G09868, A0A2J7PC66)
